Lipoate biosynthesis in Acaryochloris marina MBIC11017

Genome GCF_000018105.1 (Cyanobacteriota); 3 of 3 orthologous groups present.

- LipA, Lipoate synthase (COG0320; EC 2.8.1.8): AM1_RS07565 (WP_041659344.1, 291 aa), AM1_RS17135 (WP_012164138.1, 294 aa)
  [[Fe-S] cluster scaffold protein carrying a second [4Fe-4S](2+) cluster] + N(6)-octanoyl-L-lysyl-[protein] + 2 oxidized [2Fe-2S]-[ferredoxin] + 2 S-adenosyl-L-methionine + 4 H(+) = [[Fe-S] cluster scaffold protein] + N(6)-[(R)-dihydrolipoyl]-L-lysyl-[protein] + 4 Fe(3+) + 2 hydrogen sulfide + 2 5'-deoxyadenosine + 2 L-methionine + 2 reduced [2Fe-2S]-[ferredoxin]
- LipB, Lipoate-protein ligase B (COG0321; EC 2.3.1.181): AM1_RS14025 (WP_012163514.1, 242 aa)
  octanoyl-[ACP] + L-lysyl-[protein] = N(6)-octanoyl-L-lysyl-[protein] + holo-[ACP] + H(+)
- LplA, Lipoate-protein ligase A (COG0095; EC 6.3.1.20): AM1_RS25205 (WP_012165745.1, 252 aa)
  L-lysyl-[lipoyl-carrier protein] + (R)-lipoate + ATP = N(6)-[(R)-lipoyl]-L-lysyl-[lipoyl-carrier protein] + AMP + diphosphate + H(+)
